Coenzyme A biosynthesis in Rosistilla ulvae

Class: Cofactor biosynthesis. Proteins placed by automatic annotation (unreviewed entries).

Sub-pathway: CoA from (R)-pantothenate
Step 1 of 5: pantothenate kinase (EC 2.7.1.33). Genes: coaX (EC9_21790, A0A517LZE8)
  (R)-pantothenate + ATP = (R)-4'-phosphopantothenate + ADP + H(+) [RHEA:16373]
Step 4 of 5: pantetheine-phosphate adenylyltransferase (EC 2.7.7.3). Genes: coaD (EC9_18730, A0A517LYJ8)
  (R)-4'-phosphopantetheine + ATP + H(+) = 3'-dephospho-CoA + diphosphate [RHEA:19801]
Step 5 of 5: dephospho-CoA kinase (EC 2.7.1.24). Genes: coaE (EC9_45000, A0A517M5Z9)
  3'-dephospho-CoA + ATP = ADP + CoA + H(+) [RHEA:18245]
